# Seita.8G034600 targets

Organism: Setaria italica
Source: PlantRegMap
Method: promoter scan with the factor's binding motif, no further support

Genes with the motif in their promoter (243):
Seita.1G004200, Seita.1G012900, Seita.1G014400, Seita.1G014500, Seita.1G016400, Seita.1G035900, Seita.1G071100, Seita.1G092800, Seita.1G103200, Seita.1G127000, Seita.1G133400, Seita.1G136000, Seita.1G144500, Seita.1G150100, Seita.1G200600, Seita.1G219300, Seita.1G219400, Seita.1G239000, Seita.1G256400, Seita.1G279500, Seita.1G307400, Seita.1G307500, Seita.1G309800, Seita.1G309900, Seita.1G363600,
Seita.1G364500, Seita.2G006500, Seita.2G015600, Seita.2G023000, Seita.2G041500, Seita.2G068200, Seita.2G084000, Seita.2G111500, Seita.2G114700, Seita.2G134200, Seita.2G134300, Seita.2G135300, Seita.2G136000, Seita.2G151500, Seita.2G157400, Seita.2G170500, Seita.2G175600, Seita.2G209700, Seita.2G224900, Seita.2G241600, Seita.2G243400, Seita.2G256300, Seita.2G262300, Seita.2G298200, Seita.2G312600,
Seita.2G318000, Seita.2G332600, Seita.2G339600, Seita.2G360100, Seita.2G387000, Seita.2G394800, Seita.3G007800, Seita.3G040000, Seita.3G047500, Seita.3G048700, Seita.3G066100, Seita.3G085300, Seita.3G126200, Seita.3G142100, Seita.3G169600, Seita.3G171200, Seita.3G195400, Seita.3G219500, Seita.3G225300, Seita.3G232800, Seita.3G233100, Seita.3G244500, Seita.3G272500, Seita.3G295500, Seita.3G297300,
Seita.3G299900, Seita.3G311000, Seita.3G313600, Seita.3G313800, Seita.3G315700, Seita.3G320100, Seita.3G325000, Seita.3G339600, Seita.3G339700, Seita.3G357500, Seita.3G374100, Seita.3G392000, Seita.3G394400, Seita.3G401200, Seita.4G003600, Seita.4G011200, Seita.4G029900, Seita.4G036200, Seita.4G055800, Seita.4G059000, Seita.4G061800, Seita.4G068200, Seita.4G068700, Seita.4G078600, Seita.4G089200,
Seita.4G101700, Seita.4G111900, Seita.4G125900, Seita.4G127000, Seita.4G130200, Seita.4G147900, Seita.4G152300, Seita.4G152900, Seita.4G173500, Seita.4G176100, Seita.4G185100, Seita.4G249400, Seita.4G279000, Seita.4G283800, Seita.5G045500, Seita.5G061600, Seita.5G091500, Seita.5G091900, Seita.5G092300, Seita.5G092400, Seita.5G131800, Seita.5G137500, Seita.5G161500, Seita.5G163000, Seita.5G179200,
Seita.5G179300, Seita.5G180800, Seita.5G181400, Seita.5G198200, Seita.5G204300, Seita.5G236800, Seita.5G240200, Seita.5G267600, Seita.5G277600, Seita.5G278700, Seita.5G286100, Seita.5G327200, Seita.5G350900, Seita.5G400400, Seita.5G418500, Seita.5G420500, Seita.5G456800, Seita.5G463900, Seita.6G001700, Seita.6G001800, Seita.6G026000, Seita.6G042400, Seita.6G043700, Seita.6G046100, Seita.6G060100,
Seita.6G070400, Seita.6G078400, Seita.6G079500, Seita.6G101300, Seita.6G107300, Seita.6G114400, Seita.6G133700, Seita.6G136000, Seita.6G147000, Seita.6G167100, Seita.6G178800, Seita.6G194400, Seita.6G205000, Seita.6G214700, Seita.6G214900, Seita.6G223700, Seita.7G032700, Seita.7G052200, Seita.7G079600, Seita.7G113800, Seita.7G139300, Seita.7G149200, Seita.7G156400, Seita.7G172700, Seita.7G184000,
Seita.7G196600, Seita.7G221800, Seita.7G257200, Seita.7G268600, Seita.7G269600, Seita.7G334400, Seita.8G008900, Seita.8G048000, Seita.8G054900, Seita.8G071100, Seita.8G073300, Seita.8G098200, Seita.8G118500, Seita.8G130500, Seita.8G196500, Seita.8G196600, Seita.8G207100, Seita.8G212800, Seita.8G227300, Seita.8G229800, Seita.8G244100, Seita.8G245500, Seita.9G033600, Seita.9G038600, Seita.9G058400,
Seita.9G058500, Seita.9G061300, Seita.9G063500, Seita.9G064400, Seita.9G071600, Seita.9G132600, Seita.9G133900, Seita.9G146300, Seita.9G173900, Seita.9G188400, Seita.9G195800, Seita.9G196300, Seita.9G202200, Seita.9G233900, Seita.9G242900, Seita.9G243600, Seita.9G246400, Seita.9G265700, Seita.9G280400, Seita.9G286400, Seita.9G292900, Seita.9G293000, Seita.9G298600, Seita.9G302300, Seita.9G302500,
Seita.9G311300, Seita.9G331400, Seita.9G345100, Seita.9G356000, Seita.9G377500, Seita.9G386300, Seita.9G392200, Seita.9G395800, Seita.9G404500, Seita.9G428600, Seita.9G447700, Seita.9G455300, Seita.9G470600, Seita.9G485700, Seita.9G497300, Seita.9G549500, Seita.J008700, Seita.J022900
